One subsystem of Gut microbiome atlas model msp_0210, a genome-scale metabolic model of unclassified Ruminococcus (metagenomic species pangenome msp_0210): 8 reactions.
The model file names no subsystems; reactions are grouped by the subsystem or pathway that their identifiers have in BiGG, VMH, KEGG or MetaCyc, so a group may be only a fragment of its pathway.

reaction | equation | compartment | EC | gene rule | PMID
glycine synthase | NAD + Glycine + Tetrahydrofolate <=> NADH + CO2 + NH3 + 5-10-Methylenetetrahydrofolate | cytosol | 2.1.2.10 | - | -
2-Phosphoglycolate phosphohydrolase | H2O + 2-Phosphoglycolate => Phosphate + H+ + Glycolate | cytosol | 3.1.3.18 | - | -
(S)-2-Hydroxy-acid:oxygen 2-oxidoreductase | O2 + Glycolate => H2O2 + Glyoxalate | cytosol | 1.1.3.15 | - | -
Glycolate:NAD+ oxidoreductase | NADH + Glyoxalate + H+ => NAD + Glycolate | cytosol | 1.1.1.26, 1.1.1.29 | - | -
Hydroxypyruvate ketol-isomerase | Hydroxypyruvate <=> Tartronate semialdehyde | cytosol | 5.3.1.22 | - | -
Glycol:NAD+ oxidoreductase | NAD + 1,2-Ethanediol <=> NADH + H+ + Glycolaldehyde | cytosol | 1.1.1.77 | - | -
glycolaldehyde:NAD+ oxidoreductase | H2O + NAD + Glycolaldehyde => NADH + 2 H+ + Glycolate | cytosol | 1.2.1.21 | - | -
L-Glutamate:ferredoxin oxidoreductase (transaminating) | 2-Oxoglutarate + L-Glutamine + 2 H+ + 2 Reducedferredoxin => 2 L-Glutamate + 2 Oxidizedferredoxin | cytosol | 1.4.7.1 | - | -

Subsystem: Glyoxylate and dicarboxylate metabolism